D-ribose degradation in Yersinia canariae

Class: Carbohydrate metabolism. Proteins placed by automatic annotation (unreviewed entries).

Sub-pathway: D-ribose 5-phosphate from beta-D-ribopyranose
Step 1 of 2: D-ribose pyranase (EC 5.4.99.62). Genes: rbsD (F0T03_00045, A0A857ESV0)
  beta-D-ribopyranose = beta-D-ribofuranose [RHEA:25432]
Step 2 of 2: ribokinase (EC 2.7.1.15). Genes: rbsK (F0T03_00065, A0A857ET43)
  D-ribose + ATP = D-ribose 5-phosphate + ADP + H(+) [RHEA:13697]

Not placed at a step:
Member: deoxyribokinase (EC 2.7.1.229). Genes: rbsK (F0T03_10715, A0A857F0N4)
  2-deoxy-D-ribose + ATP = 2-deoxy-D-ribose 5-phosphate + ADP + H(+) [RHEA:30871]
